Organism: Solanum tuberosum
Source: MapMan bin assignment (Mercator4 v7, UniTato)

Genes assigned to this bin (4):
Soltu.DM.11G026270, Soltu.DM.11G026160, Soltu.DM.11G026180, Soltu.DM.11G008120

MapMan bin: Protein homeostasis > protein storage > seed storage protein activities > 2S globulin
Identifier: 19.4.1.2
Parent bin: Protein homeostasis > protein storage > seed storage protein activities
